A KEGG organism pathway
Organism: Candidatus Nucleicultrix amoebiphila (Prokaryotes > Bacteria > Alphaproteobacteria > Nucleicultrix)
Projected from a reference pathway through KEGG orthologs, so not all of it need apply to this organism.

Interactions and regulation (reference wiring, genes placed by orthology)
  Key: -> activation, -| inhibition, => induced expression, =| repressed expression, --- binding, -+- dissociation, ..> indirect effect, -/- lost interaction, ... state change.
  the complex of clpP + GQ61_00420 [clpX] -| GQ61_02350 [ctrA]
  GQ61_02350 [ctrA] => GQ61_03105 [divK]; GQ61_09015 [ftsQ]; GQ61_09020 [ftsA]; GQ61_08990 [ftsW]

Genes
  clpP (GQ61_00415): Clp protease [K01358; EC 3.4.21.92]
  GQ61_08775: hypothetical protein [K02313]
  GQ61_00420: Clp protease ATP-binding protein [K03544]
  GQ61_08990: cell division protein FtsW [K03588; EC 2.4.99.28]
  GQ61_09015: hypothetical protein [K03589]
  GQ61_09020: hypothetical protein [K03590]
  GQ61_03105: chemotaxis protein CheY [K11443]
  GQ61_01335: hypothetical protein [K11749; EC 3.4.24.-]
  GQ61_02350: chemotaxis protein CheY [K13584]

This pathway is Cell cycle - Caulobacter - Candidatus Nucleicultrix amoebiphila.
KEGG pathway naf04112
Class: Cellular Processes > Cell growth and death
